L-threonine biosynthesis in Mesorhizobium muleiense

Class: Amino-acid biosynthesis. Proteins placed by automatic annotation (unreviewed entries).

Sub-pathway: L-threonine from L-aspartate
Step 1 of 5: aspartate kinase (EC 2.7.2.4). Genes: SAMN05428953_12911 (A0A1G9I3A8)
  L-aspartate + ATP = 4-phospho-L-aspartate + ADP [RHEA:23776]
Step 2 of 5: aspartate-semialdehyde dehydrogenase (EC 1.2.1.11). Genes: asd (SAMN05428953_103209, A0A1G8P945)
  L-aspartate 4-semialdehyde + phosphate + NADP(+) = 4-phospho-L-aspartate + NADPH + H(+) [RHEA:24284]
Step 4 of 5: homoserine kinase (EC 2.7.1.39). Genes: thrB (SAMN05428953_106289, A0A1G8U5V8), thrB (SAMN05428953_11239, A0A1G8ZHF6)
  L-homoserine + ATP = O-phospho-L-homoserine + ADP + H(+) [RHEA:13985]
Step 5 of 5: threonine synthase (EC 4.2.3.1). Genes: SAMN05428953_106288 (A0A1G8U5M9), SAMN05428953_11223 (A0A1G8ZH09)
  O-phospho-L-homoserine + H2O = L-threonine + phosphate [RHEA:10840]

Not placed at a step:
Other members. Genes: SAMN05428953_11592 (A0A1G9BWR5)
